# Valine, leucine and isoleucine biosynthesis - Pseudomonas canadensis
KEGG pathway pcaa00290
Organism: Pseudomonas canadensis (Prokaryotes > Bacteria > other Gammaproteobacteria > Pseudomonas)
Derived from the reference map by orthology, which does not show that the pathway is active here.
Class: Metabolism > Amino acid metabolism

Valine/isoleucine biosynthesis, pyruvate => valine / 2-oxobutanoate => isoleucine (module M00019, complete in this genome)
(1) Pyruvate => (S)-2-Acetolactate. (S)-2-Acetolactate + CO2 <=> 2 Pyruvate (R00226, EC 2.2.1.6). Catalysed by acetolactate synthase I/II/III large subunit: V6L78_08410, V6L78_26540; acetolactate synthase I/III small subunit: ilvN (V6L78_08415).
(2) (S)-2-Acetolactate <=> 3-Hydroxy-3-methyl-2-oxobutanoic acid (R05071, EC 1.1.1.86). Catalysed by ketol-acid reductoisomerase: ilvC (V6L78_08420).
(3) 3-Hydroxy-3-methyl-2-oxobutanoic acid <=> (R)-2,3-Dihydroxy-3-methylbutanoate. (R)-2,3-Dihydroxy-3-methylbutanoate + NADP+ <=> 3-Hydroxy-3-methyl-2-oxobutanoic acid + NADPH + H+ (R04440, EC 1.1.1.86). Catalysed by ketol-acid reductoisomerase: ilvC.
  Alternative to steps 2-3: (S)-2-Acetolactate => (R)-2,3-Dihydroxy-3-methylbutanoate. (R)-2,3-Dihydroxy-3-methylbutanoate + NADP+ <=> (S)-2-Acetolactate + NADPH + H+ (R04439, EC 1.1.1.86). Catalysed by ketol-acid reductoisomerase: ilvC.
(4) (R)-2,3-Dihydroxy-3-methylbutanoate => 3-Methyl-2-oxobutanoic acid. (R)-2,3-Dihydroxy-3-methylbutanoate <=> 3-Methyl-2-oxobutanoic acid + H2O (R04441, EC 4.2.1.9). Catalysed by dihydroxy-acid dehydratase: ilvD (V6L78_05035).
(5) 3-Methyl-2-oxobutanoic acid => L-Valine. L-Valine + 2-Oxoglutarate <=> 3-Methyl-2-oxobutanoic acid + L-Glutamate (R01214, EC 2.6.1.42). Catalysed by branched-chain amino acid aminotransferase: V6L78_14785.
(6) New starting compound: 2-Oxobutanoate => (S)-2-Aceto-2-hydroxybutanoate. Pyruvate + 2-Oxobutanoate <=> (S)-2-Aceto-2-hydroxybutanoate + CO2 (R08648, EC 2.2.1.6). Catalysed by acetolactate synthase I/II/III large subunit: V6L78_08410, V6L78_26540; acetolactate synthase I/III small subunit: ilvN.
(7) (S)-2-Aceto-2-hydroxybutanoate <=> (R)-3-Hydroxy-3-methyl-2-oxopentanoate (R05069, EC 1.1.1.86). Catalysed by ketol-acid reductoisomerase: ilvC.
(8) (R)-3-Hydroxy-3-methyl-2-oxopentanoate <=> (R)-2,3-Dihydroxy-3-methylpentanoate. (R)-2,3-Dihydroxy-3-methylpentanoate + NADP+ <=> (R)-3-Hydroxy-3-methyl-2-oxopentanoate + NADPH + H+ (R05068, EC 1.1.1.86). Catalysed by ketol-acid reductoisomerase: ilvC.
(9) (R)-2,3-Dihydroxy-3-methylpentanoate => (S)-3-Methyl-2-oxopentanoic acid. (R)-2,3-Dihydroxy-3-methylpentanoate <=> (S)-3-Methyl-2-oxopentanoic acid + H2O (R05070, EC 4.2.1.9). Catalysed by dihydroxy-acid dehydratase: ilvD.
(10) (S)-3-Methyl-2-oxopentanoic acid => L-Isoleucine. L-Isoleucine + 2-Oxoglutarate <=> (S)-3-Methyl-2-oxopentanoic acid + L-Glutamate (R02199, EC 2.6.1.42). Catalysed by branched-chain amino acid aminotransferase: V6L78_14785.

Leucine biosynthesis, 2-oxoisovalerate => 2-oxoisocaproate (module M00432, complete in this genome)
(1) 3-Methyl-2-oxobutanoic acid + Acetyl-CoA => alpha-Isopropylmalate. alpha-Isopropylmalate + CoA <=> Acetyl-CoA + 3-Methyl-2-oxobutanoic acid + H2O (R01213, EC 2.3.3.13). Catalysed by 2-isopropylmalate synthase: leuA (V6L78_09195).
(2) alpha-Isopropylmalate <=> (2R,3S)-3-Isopropylmalate. alpha-Isopropylmalate <=> 2-Isopropylmaleate + H2O (R03968, EC 4.2.1.33). Catalysed by 3-isopropylmalate/(R)-2-methylmalate dehydratase large subunit: leuC (V6L78_13915), leuC (V6L78_23885); 3-isopropylmalate/(R)-2-methylmalate dehydratase small subunit: leuD (V6L78_13920), leuD (V6L78_23880). Then: (2R,3S)-3-Isopropylmalate <=> 2-Isopropylmaleate + H2O (R04001, EC 4.2.1.33). Catalysed by 3-isopropylmalate/(R)-2-methylmalate dehydratase large subunit: leuC; 3-isopropylmalate/(R)-2-methylmalate dehydratase small subunit: leuD.
(3) (2R,3S)-3-Isopropylmalate => 4-Methyl-2-oxopentanoate. (2R,3S)-3-Isopropylmalate + NAD+ <=> (2S)-2-Isopropyl-3-oxosuccinate + NADH + H+ (R04426, EC 1.1.1.85). Catalysed by 3-isopropylmalate dehydrogenase: leuB (V6L78_13930). Then: 4-Methyl-2-oxopentanoate + CO2 <=> (2S)-2-Isopropyl-3-oxosuccinate (R01652). Non-enzymatic.

Isoleucine biosynthesis, pyruvate => 2-oxobutanoate (module M00535, partly present)
(1) Pyruvate => (R)-2-Methylmalate. Reaction R07399. No gene is listed for this step.
(2) (R)-2-Methylmalate => 2-Methylmaleate. (R)-2-Methylmalate <=> 2-Methylmaleate + H2O (R03896, EC 4.2.1.35). Catalysed by 3-isopropylmalate/(R)-2-methylmalate dehydratase large subunit: leuC; 3-isopropylmalate/(R)-2-methylmalate dehydratase small subunit: leuD.
(3) 2-Methylmaleate => D-erythro-3-Methylmalate. 2-Methylmaleate + H2O <=> D-erythro-3-Methylmalate (R03898, EC 4.2.1.35). Catalysed by 3-isopropylmalate/(R)-2-methylmalate dehydratase large subunit: leuC; 3-isopropylmalate/(R)-2-methylmalate dehydratase small subunit: leuD.
(4) D-erythro-3-Methylmalate => 2-Oxobutanoate. 2-Oxobutanoate + CO2 + NADH + H+ <=> D-erythro-3-Methylmalate + NAD+ (R00994, EC 1.1.1.85). Catalysed by 3-isopropylmalate dehydrogenase: leuB.

Further reactions
  L-Threonine => 2-Oxobutanoate. L-Threonine <=> 2-Oxobutanoate + Ammonia (R00996, EC 4.3.1.19). Catalysed by threonine dehydratase: ilvA (V6L78_04895), ilvA (V6L78_20745).
  3-Methyl-2-oxobutanoic acid <=> L-Valine. L-Valine + Pyruvate <=> 3-Methyl-2-oxobutanoic acid + L-Alanine (R01215, EC 2.6.1.66). Catalysed by alanine-synthesizing transaminase: V6L78_25440.
  3-Methyl-2-oxobutanoic acid => L-Valine. L-Valine + H2O + NAD+ <=> 3-Methyl-2-oxobutanoic acid + Ammonia + NADH + H+ (R01434, EC 1.4.1.9). Catalysed by leucine dehydrogenase: V6L78_29460.
  (S)-3-Methyl-2-oxopentanoic acid => L-Isoleucine. L-Isoleucine + NAD+ + H2O <=> (S)-3-Methyl-2-oxopentanoic acid + Ammonia + NADH + H+ (R02196, EC 1.4.1.9). Catalysed by leucine dehydrogenase: V6L78_29460.
  L-Leucine <=> 4-Methyl-2-oxopentanoate. L-Leucine + H2O + NAD+ <=> 4-Methyl-2-oxopentanoate + Ammonia + NADH + H+ (R01088, EC 1.4.1.9). Catalysed by leucine dehydrogenase: V6L78_29460.
  L-Leucine <=> 4-Methyl-2-oxopentanoate. L-Leucine + 2-Oxoglutarate <=> 4-Methyl-2-oxopentanoate + L-Glutamate (R01090, EC 2.6.1.42). Catalysed by branched-chain amino acid aminotransferase: V6L78_14785.

Modules complete in this genome
  Valine/isoleucine biosynthesis, pyruvate => valine / 2-oxobutanoate => isoleucine (M00019)
  Isoleucine biosynthesis, threonine => 2-oxobutanoate => isoleucine (M00570)
  Leucine biosynthesis, 2-oxoisovalerate => 2-oxoisocaproate (M00432)
